Organism: Wigglesworthia glossinidia endosymbiont of Glossina morsitans, genome GCF_000247565.1 (Gammaproteobacteria); 1 of 12 orthologous groups of one pathway present.

- ThiF, Molybdopterin biosynthesis adenylyltransferase (COG0476; EC 2.7.7.80): WIGMOR_RS01255 (WP_236607850.1, 167 aa)
  [molybdopterin-synthase sulfur-carrier protein]-C-terminal Gly-Gly + ATP + H(+) = [molybdopterin-synthase sulfur-carrier protein]-C-terminal Gly-Gly-AMP + diphosphate
Not found in this genome: ModA (COG0725), ModB (COG4149), ModC (COG4148), MoaA (COG2896), MoaC (COG0315), MoaE (COG0314), MoaD (COG1977), MobA (COG0746), MobB (COG1763), MoeA (COG0303), MoaB (COG0521)

Pathway or system: Molybdopterin biosynthesis.
